Alpha-ribazole biosynthesis in Roseospira marina

Class: Nucleoside biosynthesis. Proteins placed by automatic annotation (unreviewed entries).

Sub-pathway: alpha-ribazole from 5,6-dimethylbenzimidazole
Step 1 of 2: nicotinate-nucleotide--dimethylbenzimidazole phosphoribosyltransferase (EC 2.4.2.21). Genes: cobT (F1188_08985, A0A5M6IDS6)
  5,6-dimethylbenzimidazole + nicotinate beta-D-ribonucleotide = alpha-ribazole 5'-phosphate + nicotinate + H(+) [RHEA:11196]
